AGORA2 Bacillus licheniformis ERR2221106: Terpenoid backbone biosynthesis
Organism: Bacillus licheniformis ERR2221106
14 reactions and 9 genes.

- Glyceraldehyde 3-phosphate + H+ + Pyruvate -> CO2 + 1-deoxy-D-xylulose 5-phosphate in the cytosol. 1-deoxy-D-xylulose 5-phosphate synthase (EC 4.1.3.37), encoded by ERR2221106.contigs.RAST.CDS.198. MetaNetX MNXR55306.
- 1-deoxy-D-xylulose 5-phosphate + H+ + NADPH <-> 2-C-methyl-D-erythritol 4-phosphate + NADP+ in the cytosol. 1-deoxy-D-xylulose reductoisomerase, reversible (EC 1.1.1.267), encoded by ERR2221106.contigs.RAST.CDS.3319. MetaNetX MNXR1818.
- 2-C-methyl-D-erythritol 4-phosphate + CTP + H+ -> 4-(cytidine 5-diphospho)-2-C-methyl-D-erythritol + Diphosphate in the cytosol. 2-C-methyl-D-erythritol 4-phosphate cytidylyltransferase (EC 2.7.7.60), encoded by ERR2221106.contigs.RAST.CDS.103. MetaNetX MNXR69431.
- 4-(cytidine 5-diphospho)-2-C-methyl-D-erythritol + ATP -> 2-phospho-4-(cytidine 5-diphospho)-2-C-methyl-D-erythritol + ADP + H+ in the cytosol. 4-(cytidine 5-diphospho)-2-C-methyl-D-erythritol kinase (EC 2.7.1.148), encoded by ERR2221106.contigs.RAST.CDS.135. MetaNetX MNXR1102.
- 2-phospho-4-(cytidine 5-diphospho)-2-C-methyl-D-erythritol -> 2-C-methyl-D-erythritol 2,4-cyclodiphosphate + CMP in the cytosol. 2-C-methyl-D-erythritol 2,4-cyclodiphosphate synthase (EC 4.6.1.12), encoded by ERR2221106.contigs.RAST.CDS.102. MetaNetX MNXR3474.
- 2-C-methyl-D-erythritol 2,4-cyclodiphosphate + NADH -> 1-hydroxy-2-methyl-2-(E)-butenyl 4-diphosphate + H2O + NAD+ in the cytosol. 2C-methyl-D-erythritol 2,4 cyclodiphosphate dehydratase (EC 1.17.7.1), encoded by ERR2221106.contigs.RAST.CDS.3908. MetaNetX MNXR55700.
- 1-hydroxy-2-methyl-2-(E)-butenyl 4-diphosphate + H+ + NADH -> Dimethylallyl diphosphate + H2O + NAD+ in the cytosol. 1-hydroxy-2-methyl-2-(E)-butenyl 4-diphosphate reductase (dmpp) (EC 1.17.1.2), encoded by ERR2221106.contigs.RAST.CDS.3919. MetaNetX MNXR68731.
- 1-hydroxy-2-methyl-2-(E)-butenyl 4-diphosphate + H+ + NADPH <-> Dimethylallyl diphosphate + H2O + NADP+ in the cytosol. 4-hydroxy-3-methylbut-2-enyl diphosphate reductase (NADP), reversible (EC 1.17.1.2), encoded by ERR2221106.contigs.RAST.CDS.3919. MetaNetX MNXR71767.
- 1-hydroxy-2-methyl-2-(E)-butenyl 4-diphosphate + H+ + NADH -> H2O + Isopentenyl diphosphate + NAD+ in the cytosol. 1-hydroxy-2-methyl-2-(E)-butenyl 4-diphosphate reductase (ipdp) (EC 1.17.1.2), encoded by ERR2221106.contigs.RAST.CDS.3919. MetaNetX MNXR55660.
- 2-trans,6-trans,10-trans-geranylgeranyl diphosphate(3-) + Isopentenyl diphosphate -> all-trans-Pentaprenyl diphosphate + Diphosphate in the cytosol. geranylgeranyltranstransferase (EC 2.5.1.81), encoded by ERR2221106.contigs.RAST.CDS.1410 or ERR2221106.contigs.RAST.CDS.1408. MetaNetX MNXR71442.
- Isopentenyl diphosphate + all-trans-Pentaprenyl diphosphate -> all-trans-Hexaprenyl diphosphate + Diphosphate in the cytosol. trans-pentaprenyltranstransferase (EC 2.5.1.90), encoded by ERR2221106.contigs.RAST.CDS.1410 or ERR2221106.contigs.RAST.CDS.1408. MetaNetX MNXR74519.
- all-trans-Hexaprenyl diphosphate + Isopentenyl diphosphate -> all-trans-Heptaprenyl diphosphate + Diphosphate in the cytosol. trans-hexaprenyltranstransferase (EC 2.5.1.30), encoded by ERR2221106.contigs.RAST.CDS.1410 and ERR2221106.contigs.RAST.CDS.1408. MetaNetX MNXR69238.
- all-trans-Heptaprenyl diphosphate + Isopentenyl diphosphate -> all-trans-Octaprenyl diphosphate + Diphosphate in the cytosol. all-trans-Heptaprenyltransferase (EC 2.5.1.90), no gene assigned. MetaNetX MNXR74518.
- 1-hydroxy-2-methyl-2-(E)-butenyl 4-diphosphate + H+ + NADPH -> H2O + Isopentenyl diphosphate + NADP+ in the cytosol. isopentenyl-diphosphateNAD(P)+ oxidoreductase (EC 1.17.1.2), encoded by ERR2221106.contigs.RAST.CDS.3919. MetaNetX MNXR57060.